# Carbon fixation pathways in prokaryotes - Campylobacter molothri
KEGG pathway cmol00720
Organism: Campylobacter molothri (Prokaryotes > Bacteria > Campylobacterota > Campylobacter)
The steps and any description are KEGG's general ones. This genome's genes are matched to them by orthology.
Only part of this genome's gene assignments is listed here.
Class: Metabolism > Energy metabolism

Carbon fixation is an important pathway for autotrophs living in various environments. Plants and cyanobacteria fix CO2 as organic compounds using solar energy mainly by the reductive pentose phosphate cycle (also called Calvin cycle, Calvin-Benson cycle, or Calvin-Benson-Bassham cycle). There are, at least, five additional carbon fixation pathways known to exist in autotrophic bacteria and archaea, which differ in reducing compounds, energy source, and oxygen sensitivity of enzymes. (i) The reductive citric acid cycle (Arnon-Buchanan cycle) is found in microaerophiles and anaerobes, such as green sulfur bacteria. In one complete turn of this cycle, four molecules of CO2 are fixed by the enzymes that are sensitive to oxygen, resulting in the production of one molecule of oxaloacetate, which is itself an intermediate of the cycle. (ii) The reductive acetyl-CoA pathway (Wood-Ljungdahl pathway) is found in strictly anaerobic bacteria and archaea (Proteobacteria, Planctomycetes, Spirochaetes, and Euryarchaeota), some of which are methane-forming. A bifunctional enzyme, carbon monoxide dehydrogenase/acetyl-CoA synthase, catalyzes the reactions from CO2 to CO and from CO2 to a methyl group, and then to generate acetyl-CoA. (iii) The 3-hydroxypropionate bicycle is found in some green non-sulphur bacteria of the family Chloroflexaceae. In one complete turn of this bicycle, three molecules of bicarbonate are converted into one molecule of pyruvate. In addition, this bicycle provides the secondary benefit of useful intermediates for biosynthesis: acetyl-CoA, glyoxylate, and succinyl-CoA. (iv) The hydroxypropionate-hydroxybutyrate cycle is found in aerobic Crenarchaeota, Acidianus, Metallosphaera, and Sulfolobales. Some of the intermediates and the carboxylation reactions are the same as in the 3-hydroxypropionate bicycle. One complete turn of this cycle generates two molecules of acetyl-CoA, one of which is reutilized in the the cycle and the other is removed for cell material biosynthesis. (v) The dicarboxylate-hydroxybutyrate cycle was named after its intermediates: succinate (a kind of dicarboxylate) and hydroxybutyrate. This cycle has been found only in Ignicoccus hospitals, a strictly anaerobic hyperthermophilic archaea. Recent genome study suggests that this cycle may exist in Desulfurococcales (to which Ignicoccus belongs) and Thermoproteales (a taxon close to the origin of archaea). The first half of the cycle, from acetyl-CoA to succinate-CoA, corresponds to the reductive citric acid cycle and the latter half of the cycle, from succinate-CoA to two molecules of acetyl-CoA, corresponds to the hydroxypropionate-hydroxybutyrate cycle.

Phosphate acetyltransferase-acetate kinase pathway, acetyl-CoA => acetate (module M00579, complete in this genome)
Step 1: Acetyl-CoA <=> Acetyl phosphate. Acetyl-CoA + Orthophosphate <=> CoA + Acetyl phosphate (R00230, EC 2.3.1.8). Catalysed by phosphate acetyltransferase: pta (CMOL_0438).
Step 2: Acetyl phosphate <=> Acetate. ATP + Acetate <=> ADP + Acetyl phosphate (R00315, EC 2.7.2.1). Catalysed by acetate kinase: ackA (CMOL_0439).

Further reactions
* Acetyl-CoA => Malonyl-CoA. ATP + Acetyl-CoA + HCO3- <=> ADP + Orthophosphate + Malonyl-CoA (R00742, EC 6.4.1.2). Catalysed by acetyl-CoA carboxylase, biotin carboxylase subunit: accC (CMOL_0960); acetyl-CoA carboxylase carboxyl transferase subunit beta: accD (CMOL_0027); acetyl-CoA carboxylase biotin carboxyl carrier protein: accB (CMOL_0961).
* Succinate <=> Fumarate. Quinone + Succinate <=> Hydroquinone + Fumarate (R02164, EC 1.3.5.1). Catalysed by succinate dehydrogenase iron-sulfur subunit: frdB (CMOL_0184); succinate dehydrogenase subunit C: frdC (CMOL_0182).
* Fumarate <=> (S)-Malate. (S)-Malate <=> Fumarate + H2O (R01082, EC 4.2.1.2). Catalysed by fumarate hydratase, class II: fumC (CMOL_1057).
* Acetyl-CoA => Pyruvate. 2 Reduced ferredoxin + Acetyl-CoA + CO2 + 2 H+ <=> 2 Oxidized ferredoxin + Pyruvate + CoA (R01196, EC 1.2.7.1, 1.2.7.11). Catalysed by 2-oxoglutarate/2-oxoacid ferredoxin oxidoreductase subunit alpha: oorA (CMOL_0918); 2-oxoglutarate/2-oxoacid ferredoxin oxidoreductase subunit beta: oorB (CMOL_0917); pyruvate-ferredoxin/flavodoxin oxidoreductase: por (CMOL_1150).
* Acetyl-CoA => Pyruvate. Pyruvate + CoA + Oxidized flavodoxin <=> Acetyl-CoA + CO2 + Reduced flavodoxin (R10866, EC 1.2.8.1). Catalysed by pyruvate-ferredoxin/flavodoxin oxidoreductase: por.
* Pyruvate => Oxaloacetate. ATP + Pyruvate + HCO3- <=> ADP + Orthophosphate + Oxaloacetate (R00344, EC 6.4.1.1). Catalysed by pyruvate carboxylase subunit A: pycA (CMOL_0745); pyruvate carboxylase subunit B: pycB (CMOL_0523).
* Succinyl-CoA => 2-Oxoglutarate. 2 Reduced ferredoxin + Succinyl-CoA + CO2 + 2 H+ <=> 2 Oxidized ferredoxin + 2-Oxoglutarate + CoA (R01197, EC 1.2.7.11, 1.2.7.3). Catalysed by 2-oxoglutarate/2-oxoacid ferredoxin oxidoreductase subunit alpha: oorA; 2-oxoglutarate/2-oxoacid ferredoxin oxidoreductase subunit beta: oorB; 2-oxoglutarate ferredoxin oxidoreductase subunit delta: oorD (CMOL_0919); 2-oxoglutarate ferredoxin oxidoreductase subunit gamma: oorC (CMOL_0916).
* 10-Formyltetrahydrofolate => 5,10-Methenyltetrahydrofolate. 5,10-Methenyltetrahydrofolate + H2O <=> 10-Formyltetrahydrofolate + H+ (R01655, EC 3.5.4.9). Catalysed by methylenetetrahydrofolate dehydrogenase (NADP+) / methenyltetrahydrofolate cyclohydrolase: folD (CMOL_0645).
* 5,10-Methenyltetrahydrofolate => 5,10-Methylenetetrahydrofolate. 5,10-Methylenetetrahydrofolate + NADP+ <=> 5,10-Methenyltetrahydrofolate + NADPH (R01220, EC 1.5.1.5). Catalysed by methylenetetrahydrofolate dehydrogenase (NADP+) / methenyltetrahydrofolate cyclohydrolase: folD.

Modules complete in this genome
* Phosphate acetyltransferase-acetate kinase pathway, acetyl-CoA => acetate (M00579)
